Chromatin organisation > chromatin structure > structure modulation > regulatory protein (DEK)
Lotus japonicus, MapMan bin assignment (MapMan store resource 543)

Identifier: 12.1.4.1
Parent bin: Chromatin organisation > chromatin structure > structure modulation

Genes assigned to this bin (2):
- lotjagi1g1v0016500
- lotjagi1g1v0336300_lc
